Organism: Origma solitaria. Proteins placed by automatic annotation (unreviewed entries).

Member: protein xylosyltransferase (EC 2.4.2.26). Genes: Xylt2 (ORISOL_R09122, A0A7K6D4U0), Xylt1 (ORISOL_R12790, A0A7K6DCV7)
  L-seryl-[protein] + UDP-alpha-D-xylose = 3-O-(beta-D-xylosyl)-L-seryl-[protein] + UDP + H(+) [RHEA:50192]

Pathway: chondroitin sulfate biosynthesis (glycan metabolism) in Origma solitaria.
